Translation factors in Pelagovum pacificum SM1903

Genome GCF_016134045.1 (Alphaproteobacteria); 11 of 21 orthologous groups present.

- TufA, Translation elongation factor EF-Tu, a GTPase (COG0050): I8N54_RS15960 (WP_140196245.1, 391 aa)
- Pth, Peptidyl-tRNA hydrolase (COG0193; EC 3.1.1.29): I8N54_RS16235 (WP_140196359.1, 238 aa)
  an N-acyl-L-alpha-aminoacyl-tRNA + H2O = an N-acyl-L-amino acid + a tRNA + H(+)
- PrfA, Protein chain release factor RF1 (COG0216): I8N54_RS07925 (WP_140195546.1, 351 aa)
- Efp, Translation elongation factor P (EF-P)/translation initiation factor 5A (eIF-5A) (COG0231): I8N54_RS19460 (WP_140194807.1, 189 aa)
- Tsf, Translation elongation factor EF-Ts (COG0264): I8N54_RS09460 (WP_140192800.1, 291 aa)
- InfC, Translation initiation factor IF-3 (COG0290): I8N54_RS10240 (WP_232790387.1, 195 aa)
- InfA, Translation initiation factor IF-1 (COG0361): I8N54_RS05230 (WP_007256914.1, 72 aa)
- FusA, Translation elongation factor EF-G, a GTPase (COG0480): I8N54_RS15965 (WP_140196247.1, 713 aa)
- InfB, Translation initiation factor IF-2, a GTPase (COG0532): I8N54_RS19360 (WP_140194846.1, 833 aa)
- PrfB, Protein chain release factor PrfB (COG1186): I8N54_RS09290 (WP_140192833.1, 374 aa), I8N54_RS19495 (WP_140194792.1, 139 aa)
- PrfC, Peptide chain release factor RF-3 (COG4108): I8N54_RS11080 (WP_140192506.1, 531 aa)
Not found in this genome: SUI1 (COG0023), SUI2 (COG1093), GCD2 (COG1184), eRF1 (COG1503), GCD7 (COG1601), TIF6 (COG1976), EFB1 (COG2092), SelB (COG3276), TEF1 (COG5256), GCD11 (COG5257)
